Organism: Physcomitrium patens
Source: MapMan bin assignment (MapMan store resource 542)

Genes assigned to this bin (3):
- pp3c12_21450v3.1
- pp3c4_7140v3.1
- pp3c9_3320v3.1

MapMan bin: Protein homeostasis > protein quality control > ER Quality Control (ERQC) machinery > BiP chaperone system > ERdj3B-BiP-SDF2 chaperone complex > component SDF2
Identifier: 19.1.1.2.1.3
Parent bin: Protein homeostasis > protein quality control > ER Quality Control (ERQC) machinery > BiP chaperone system > ERdj3B-BiP-SDF2 chaperone complex
